A KEGG organism pathway
Organism: Comamonas sp. B21-038 (Prokaryotes > Bacteria > Betaproteobacteria > Comamonas)
Projected from a reference pathway through KEGG orthologs, so not all of it need apply to this organism.
Only part of this genome's gene assignments is listed here.

## Genes
dnaK (MJ205_14840): molecular chaperone DnaK [K04043]
groL (MJ205_15985): chaperonin GroEL [K04077; EC 5.6.1.7]
htpG (MJ205_17820): molecular chaperone HtpG [K04079]
MJ205_08610: gamma-glutamylcyclotransferase [K07232; EC 4.3.2.7]

Name of this pathway: Integrated stress response (ISR) signaling pathway - Comamonas sp. B21-038
KEGG pathway comb04156
Class: Cellular Processes > Cell growth and death
